A KEGG organism pathway
Organism: Podarcis raffonei (Aeolian wall lizard) (Eukaryotes > Animals > Reptiles > Squamata)
The steps and any description are KEGG's general ones. This genome's genes are matched to them by orthology.

## Reaction sequence 1
Step 1: sn-Glycerol 3-phosphate => 1-Acyl-sn-glycerol 3-phosphate. sn-Glycerol 3-phosphate + Acyl-CoA <=> 1-Acyl-sn-glycerol 3-phosphate + CoA (R00851, EC 2.3.1.15). Catalysed by glycerol-3-phosphate O-acyltransferase 1/2: GPAM (128414235), GPAT2 (128420086); glycerol-3-phosphate O-acyltransferase 3/4: GPAT4 (128420123), GPAT3 (128421422).
Step 2: 1-Acyl-sn-glycerol 3-phosphate => Phosphatidate. Phosphatidate + CoA <=> 1-Acyl-sn-glycerol 3-phosphate + Acyl-CoA (R02241, EC 2.3.1.51). Catalysed by lysophosphatidate acyltransferase: 128400106, AGPAT2 (128406252), 128408926, AGPAT1 (128409128); lysocardiolipin and lysophospholipid acyltransferase: LCLAT1 (128411042); lysophospholipid acyltransferase 1/2: MBOAT2 (128410151), MBOAT1 (128417723); lysophosphatidic acid acyltransferase / lysophosphatidylinositol acyltransferase: AGPAT4 (128410724), AGPAT3 (128413066); lysophosphatidiate acyltransferase: AGPAT5 (128410092).
Step 3: Phosphatidate => 1,2-Diacyl-sn-glycerol. Phosphatidate + H2O <=> 1,2-Diacyl-sn-glycerol + Orthophosphate (R02239, EC 3.1.3.4). Catalysed by phospholipid phosphatase: 128404767, PLPP2 (128405534), PLPP3 (128415716), PLPP1 (128423753); phosphatidate phosphatase LPIN: LPIN1 (128410185), LPIN3 (128416371), LPIN2 (128417582); diacylglycerol diphosphate phosphatase / phosphatidate phosphatase: PLPP5 (128402508), PLPP4 (128414172).
Step 4: 1,2-Diacyl-sn-glycerol => Triacylglycerol. Triacylglycerol + CoA <=> 1,2-Diacyl-sn-glycerol + Acyl-CoA (R02251, EC 2.3.1.20). Catalysed by diacylglycerol O-acyltransferase 1: DGAT1 (128416956); diacylglycerol O-acyltransferase 2: 128406436, DGAT2 (128412475); 2-acylglycerol O-acyltransferase 3: 128400706.

## Reaction sequence 2
Step 1: Triacylglycerol => 1,2-Diacyl-sn-glycerol. Triacylglycerol + H2O <=> 1,2-Diacyl-sn-glycerol + Fatty acid (R02250, EC 3.1.1.3). Catalysed by bile salt-stimulated lipase: CEL (128406360); pancreatic triacylglycerol lipase: 128414201; pancreatic lipase-related protein 3: 128414204; patatin-like phospholipase domain-containing protein 2: 128413554, PNPLA2 (128416734); hepatic triacylglycerol lipase: LIPC (128401534); endothelial lipase: LIPG (128423265).
Step 2: 1,2-Diacyl-sn-glycerol => 1-Acylglycerol. 1,2-Diacyl-sn-glycerol + H2O <=> 1-Acylglycerol + Fatty acid (R02687, EC 3.1.1.3). Catalysed by bile salt-stimulated lipase: CEL; pancreatic triacylglycerol lipase: 128414201; pancreatic lipase-related protein 3: 128414204; patatin-like phospholipase domain-containing protein 2: 128413554, PNPLA2; hepatic triacylglycerol lipase: LIPC; endothelial lipase: LIPG.
Step 3: 1-Acylglycerol => Glycerol. 1-Acylglycerol + H2O <=> Glycerol + Fatty acid (R01351, EC 3.1.1.23). Catalysed by acylglycerol lipase: MGLL (128408370); abhydrolase domain-containing protein 16A: ABHD16A (128409032).

## Further reactions
* 1-Acylglycerol => 1-Acyl-sn-glycerol 3-phosphate. ATP + 1-Acylglycerol <=> ADP + 1-Acyl-sn-glycerol 3-phosphate (R02757, EC 2.7.1.94). Catalysed by acylglycerol kinase: AGK (128421871).
* 1-Acylglycerol => 1,2-Diacyl-sn-glycerol. Acyl-CoA + 1-Acylglycerol <=> CoA + 1,2-Diacyl-sn-glycerol (R03755, EC 2.3.1.22). Catalysed by 2-acylglycerol O-acyltransferase 3: 128400706; 2-acylglycerol O-acyltransferase 2: 128400705, MOGAT2 (128412473); 2-acylglycerol O-acyltransferase 1: MOGAT1 (128414571).
* 1,2-Diacyl-sn-glycerol => Phosphatidate. ATP + 1,2-Diacyl-sn-glycerol <=> ADP + Phosphatidate (R02240, EC 2.7.1.107). Catalysed by diacylglycerol kinase (ATP): DGKQ (128405073), DGKE (128407146), DGKA (128407192), DGKZ (128413165), DGKD (128414412), DGKG (128414466), DGKH (128417976), DGKI (128422857), DGKB (128423963).
* Digalactosyl-diacylglycerol => 1,2-Diacyl-3-beta-D-galactosyl-sn-glycerol. Digalactosyl-diacylglycerol + H2O <=> 1,2-Diacyl-3-beta-D-galactosyl-sn-glycerol + D-Galactose (R04470, EC 3.2.1.22). Catalysed by alpha-galactosidase: GLA (128406166).
* Triacylglycerol => Fatty acid + 1,2-Diacyl-sn-glycerol. Glycerol + Fatty acid <=> Triacylglycerol (R01350, EC 3.1.1.34). Catalysed by lipoprotein lipase: LPL (128404848).
* 1-Acylglycerol => 1,2-Diacyl-sn-glycerol. 2,3-Dehydroacyl-CoA + 1-Acylglycerol <=> CoA + 1,2-Diacyl-sn-glycerol (R03756, EC 2.3.1.22). Catalysed by 2-acylglycerol O-acyltransferase 3: 128400706; 2-acylglycerol O-acyltransferase 2: 128400705, MOGAT2; 2-acylglycerol O-acyltransferase 1: MOGAT1.
* Glycerone => Glycerone phosphate. ATP + Glycerone <=> ADP + Glycerone phosphate (R01011, EC 2.7.1.29). Catalysed by triose/dihydroxyacetone kinase / FAD-AMP lyase (cyclizing): TKFC (128417846).
* Glycerol <=> D-Glyceraldehyde. Glycerol + NAD+ <=> D-Glyceraldehyde + NADH + H+ (R01036, EC 1.1.1.21). Catalysed by aldehyde reductase: 128422028, 128422830.
* D-Glyceraldehyde <=> D-Glycerate. D-Glyceraldehyde + NAD+ + H2O <=> D-Glycerate + NADH + H+ (R01752, EC 1.2.1.3). Catalysed by aldehyde dehydrogenase (NAD+): ALDH16A1 (128400993), 128403188, ALDH2 (128419926); aldehyde dehydrogenase family 9 member A1: ALDH9A1 (128415159); aldehyde dehydrogenase family 7 member A1: ALDH7A1 (128423011).
* D-Glycerate => 2-Phospho-D-glycerate. D-Glycerate + ATP <=> 2-Phospho-D-glycerate + ADP (R08572, EC 2.7.1.165). Catalysed by glycerate 2-kinase: GLYCTK (128408196).
* Glycerol <=> D-Glyceraldehyde. Glycerol + NADP+ <=> D-Glyceraldehyde + NADPH + H+ (R01041, EC 1.1.1.2, 1.1.1.21). Catalysed by alcohol dehydrogenase (NADP+): AKR1A1 (128415873); aldehyde reductase: 128422028, 128422830.

The pathway described above: Glycerolipid metabolism - Podarcis raffonei (Aeolian wall lizard)
KEGG pathway praf00561
Class: Metabolism > Lipid metabolism

## Modules complete in this genome
* Acylglycerol degradation (M00098)
* Triacylglycerol biosynthesis (M00089)
